A KEGG organism pathway
Organism: Aeromicrobium erythreum (Prokaryotes > Bacteria > Actinomycetota > Aeromicrobium)
The steps and any description are KEGG's general ones. This genome's genes are matched to them by orthology.

[Genes]
- AERYTH_04835: transcription-repair coupling factor [K03723; EC 5.6.2.4]
- AERYTH_09465: excinuclease ABC subunit A [K03701]
- AERYTH_09515: excinuclease ABC subunit B [K03702]
- AERYTH_09455: excinuclease ABC subunit C [K03703]
- AERYTH_03855: ATP-dependent DNA helicase PcrA [K03657; EC 5.6.2.4]
- AERYTH_05920: ATP-dependent DNA helicase [K03657; EC 5.6.2.4]
- AERYTH_05905: hypothetical protein [K03657; EC 5.6.2.4]
- AERYTH_10265: DNA polymerase I [K02335; EC 2.7.7.7]
- AERYTH_06975: NAD-dependent DNA ligase LigA [K01972; EC 6.5.1.2]

Name of this pathway: Nucleotide excision repair - Aeromicrobium erythreum
KEGG pathway aer03420
Class: Genetic Information Processing > Replication and repair
